ABC transporters - Maribacter sp. HTCC2170
KEGG pathway fbc02010
Organism: Maribacter sp. HTCC2170 (Prokaryotes > Bacteria > Bacteroidota > Maribacter)
Projected from a reference pathway through KEGG orthologs, so not all of it need apply to this organism.
Class: Environmental Information Processing > Membrane transport

The ATP-binding cassette (ABC) transporters form one of the largest known protein families, and are widespread in bacteria, archaea, and eukaryotes. They couple ATP hydrolysis to active transport of a wide variety of substrates such as ions, sugars, lipids, sterols, peptides, proteins, and drugs. The structure of a prokaryotic ABC transporter usually consists of three components; typically two integral membrane proteins each having six transmembrane segments, two peripheral proteins that bind and hydrolyze ATP, and a periplasmic (or lipoprotein) substrate-binding protein. Many of the genes for the three components form operons as in fact observed in many bacterial and archaeal genomes. On the other hand, in a typical eukaryotic ABC transporter, the membrane spanning protein and the ATP-binding protein are fused, forming a multi-domain protein with the membrane-spanning domain (MSD) and the nucleotide-binding domain (NBD).

Interactions and regulation (reference wiring, genes placed by orthology):
* Key: -> activation, -| inhibition, => induced expression, =| repressed expression, --- binding, -+- dissociation, ..> indirect effect, -/- lost interaction, ... state change.
* Orthophosphate is linked to the complex of FB2170_04875 [pstB] + FB2170_04870 [pstA] + FB2170_04865 [pstC] + FB2170_04860 [pstS] (relation type not given)
* Molybdate is linked to FB2170_01771 [modF] (relation type not given)
* Lipoprotein is linked to the complex of FB2170_10691 [lolD]/FB2170_14533 [lolD] + FB2170_02210 [lolC_E_F]/FB2170_06190 [lolC_E_F]/FB2170_14528 [lolC_E_F] (relation type not given)
* Lipopolysaccharide is linked to the complex of FB2170_00560 [lptB] + FB2170_00060 [lptG] + FB2170_12551 [lptF] (relation type not given)
* Phospholipid is linked to the complex of FB2170_00465 [mlaF]/FB2170_17311 [mlaF] + FB2170_00470 [mlaE]/FB2170_17306 [mlaE] + FB2170_00460 [mlaD]/FB2170_09896 [mlaD] (relation type not given)

Genes:
* FB2170_01771: putative anion transport protein (ABC superfamily, ATP-binding protein) [K05776]
* FB2170_00460: virulence factor Mce family protein [K02067]
* FB2170_09896: hypothetical protein [K02067]
* FB2170_00470: ABC-type transport system involved in resistance to organic solvents [K02066]
* FB2170_17306: hypothetical protein [K02066]
* FB2170_00465: ABC transporter, ATP-binding protein [K02065]
* FB2170_17311: ABC transporter ATP-binding protein [K02065]
* FB2170_04860: phosphate ABC transporter, periplasmic phosphate-binding protein [K02040]
* FB2170_04865: phosphate ABC transporter permease protein [K02037]
* FB2170_04870: phosphate ABC transporter, permease protein [K02038]
* FB2170_04875: phosphate import ATP-binding protein [K02036; EC 7.3.2.1]
* FB2170_02210: ABC transporter permease protein [K09808]
* FB2170_06190: hypothetical protein [K09808]
* FB2170_14528: hypothetical protein [K09808]
* FB2170_10691: lipoprotein releasing system ATP-binding protein [K09810; EC 7.6.2.-]
* FB2170_14533: hypothetical protein [K09810; EC 7.6.2.-]
* FB2170_12551: hypothetical protein [K07091]
* FB2170_00060: hypothetical protein [K11720]
* FB2170_00560: ABC transporter ATP-binding protein [K06861; EC 7.5.2.5]
* FB2170_03770: hypothetical nitrous oxide metabolic protein [K19341]
* FB2170_03775: putative ABC transporter [K19340]
* FB2170_07694: putative cell division protein [K09811]
* FB2170_01886: Cell division ATP-binding protein [K09812]
* FB2170_13883: ABC transporter, ATP-binding protein, MsbA family [K11085; EC 7.5.2.6]
* FB2170_01035: ABC transporter, ATP-binding protein, MDR family [K18889]
* FB2170_01657: ATPase [K18890]
